Purine nucleoside salvage in Dictyobacter vulcani

Class: Purine metabolism. Proteins placed by automatic annotation (unreviewed entries).

Member: purine-nucleoside phosphorylase (EC 2.4.2.1). Genes: KDW_32900 (A0A5J4KHC7)
  a purine 2'-deoxy-D-ribonucleoside + phosphate = a purine nucleobase + 2-deoxy-alpha-D-ribose 1-phosphate [RHEA:36431]
